Lipid metabolism > lipid degradation > phospholipase activities > phospholipase A2 activities > phospholipase A2 (pPLA2-II)
Citrus clementina, MapMan bin assignment (PLAZA 5.0)

Identifier: 5.7.2.2.3
Parent bin: Lipid metabolism > lipid degradation > phospholipase activities > phospholipase A2 activities

Genes assigned to this bin (10):
Ciclev10015406m.g, LOC18031178, LOC18041468, LOC18035097, LOC18052012, LOC18036602, LOC18036482, LOC18036603, Ciclev10022222m.g, LOC18042061
